Organism: Sediminispirochaeta smaragdinae DSM 11293. Proteins placed by automatic annotation (unreviewed entries).

Member: thymidylate synthase (FAD) (EC 2.1.1.148). Genes: thyX (Spirs_4106, E1R9L8)
  dUMP + (6R)-5,10-methylene-5,6,7,8-tetrahydrofolate + NADPH + H(+) = dTMP + (6S)-5,6,7,8-tetrahydrofolate + NADP(+) [RHEA:29043]

Pathway: dTTP biosynthesis (pyrimidine metabolism) in Sediminispirochaeta smaragdinae DSM 11293.
